Organism: Petroclostridium X23, genome GCF_030013905.1 (Clostridia); 8 of 12 orthologous groups of one pathway present.

- ribA, GTP cyclohydrolase II (COG0807; EC 3.5.4.25): QKW49_RS17655 (WP_282863974.1, 406 aa)
- ArfB, 2-amino-5-formylamino-6-ribosylaminopyrimidin-4-one 5'-monophosphate deformylase (COG1402; EC 3.5.1.102): QKW49_RS13265 (WP_282863105.1, 244 aa)
- RibD1, Diaminohydroxyphosphoribosylaminopyrimidine deaminase (COG0117; EC 3.5.4.26): QKW49_RS17645 (WP_282863973.1, 365 aa)
- RibD2, 5-amino-6-(5-phosphoribosylamino)uracil reductase (COG1985; EC 1.1.1.193): QKW49_RS17645 (WP_282863973.1, 365 aa)
- RibB, 3,4-dihydroxy-2-butanone 4-phosphate synthase (COG0108; EC 4.1.99.12): QKW49_RS17655 (WP_282863974.1, 406 aa)
- RibE, 6,7-dimethyl-8-ribityllumazine synthase (COG0054; EC 2.5.1.78): QKW49_RS17660 (WP_282863975.1, 155 aa)
- RibC, Riboflavin synthase (COG0307; EC 2.5.1.9): QKW49_RS17650 (WP_282868172.1, 214 aa)
- RibF1, FAD synthase (COG0196; EC 2.7.7.2): QKW49_RS24865 (WP_282865327.1, 319 aa)
Not found in this genome: gch3 (COG2429), RibCA (COG1731), RifK (COG1339), RibL (COG0615)

Pathway or system: Riboflavin/FAD biosynthesis.
